Protein modification > phosphorylation > TKL protein kinase superfamily > LRR-X protein kinase families > protein kinase (LRR-Xa)
Beta vulgaris, MapMan bin assignment (PLAZA 5.0)

Identifier: 18.4.1.10.1
Parent bin: Protein modification > phosphorylation > TKL protein kinase superfamily > LRR-X protein kinase families

Genes assigned to this bin (4):
EL10Ac7g17684, EL10Ac5g10582, EL10Ac4g10039, EL10Ac6g13086
